(R)-pantothenate biosynthesis in Flavobacterium hercynium

Class: Cofactor biosynthesis. Proteins placed by automatic annotation (unreviewed entries).

Sub-pathway: (R)-pantoate from 3-methyl-2-oxobutanoate
Step 1 of 2: 3-methyl-2-oxobutanoate hydroxymethyltransferase (EC 2.1.2.11). Genes: panB (B0A66_06935, A0A226HG00)
  (6R)-5,10-methylene-5,6,7,8-tetrahydrofolate + 3-methyl-2-oxobutanoate + H2O = 2-dehydropantoate + (6S)-5,6,7,8-tetrahydrofolate [RHEA:11824]
Step 2 of 2: 2-dehydropantoate 2-reductase (EC 1.1.1.169). Genes: B0A66_21705 (A0A226GP94)
  (R)-pantoate + NADP(+) = 2-dehydropantoate + NADPH + H(+) [RHEA:16233]

Sub-pathway: beta-alanine from L-aspartate
Step 1 of 1: aspartate 1-decarboxylase (EC 4.1.1.11). Genes: panD (B0A66_03805, A0A226HKS7)
  L-aspartate + H(+) = beta-alanine + CO2 [RHEA:19497]

Sub-pathway: (R)-pantothenate from (R)-pantoate and beta-alanine
Step 1 of 1: pantoate--beta-alanine ligase (AMP-forming) (EC 6.3.2.1). Genes: panC (B0A66_03810, A0A226HL75)
  (R)-pantoate + beta-alanine + ATP = (R)-pantothenate + AMP + diphosphate + H(+) [RHEA:10912]
